Sulfur metabolism - Comamonas antarctica
KEGG pathway aant00920
Organism: Comamonas antarctica (Prokaryotes > Bacteria > Betaproteobacteria > Comamonas)
Derived from the reference map by orthology, which does not show that the pathway is active here.
Class: Metabolism > Energy metabolism

[Cysteine biosynthesis, serine => cysteine (module M00021, complete in this genome)]
Step 1: L-Serine => O-Acetyl-L-serine. L-Serine + Acetyl-CoA <=> O-Acetyl-L-serine + CoA (R00586, EC 2.3.1.30). Catalysed by serine O-acetyltransferase: cysE (HUK68_05720), HUK68_07360.
Step 2: O-Acetyl-L-serine + Hydrogen sulfide => L-Cysteine. O-Acetyl-L-serine + Hydrogen sulfide <=> L-Cysteine + Acetate (R00897, EC 2.5.1.47). Catalysed by cysteine synthase: cysK (HUK68_02190).

[Assimilatory sulfate reduction, sulfate => H2S (module M00176, partly present)]
Step 1: Sulfate <=> Adenylyl sulfate. ATP + Sulfate <=> Diphosphate + Adenylyl sulfate (R00529, EC 2.7.7.4). Catalysed by sulfate adenylyltransferase subunit 1: HUK68_11150; sulfate adenylyltransferase subunit 2: cysD (HUK68_11145).
Step 2: Adenylyl sulfate => 3'-Phosphoadenylyl sulfate. ATP + Adenylyl sulfate <=> ADP + 3'-Phosphoadenylyl sulfate (R00509, EC 2.7.1.25). Catalysed by adenylylsulfate kinase: cysC (HUK68_19140).
Step 3: 3'-Phosphoadenylyl sulfate => Sulfite. Thioredoxin + 3'-Phosphoadenylyl sulfate <=> Thioredoxin disulfide + Sulfite + Adenosine 3',5'-bisphosphate (R02021, EC 1.8.4.8). Catalysed by phosphoadenosine phosphosulfate reductase: HUK68_11140.
Step 4: Sulfite <=> Hydrogen sulfide. Hydrogen sulfide + 3 NADP+ + 3 H2O <=> Sulfite + 3 NADPH + 3 H+ (R00858, EC 1.8.1.2). Catalysed by sulfite reductase (NADPH) hemoprotein beta-component: HUK68_11130.

[Dimethylsulfoniopropionate (DMSP) degradation, demethylation pathway, DMSP => methanethiol (module M00990, partly present)]
Step 1: S,S-Dimethyl-beta-propiothetin => 3-(Methylthio)propanoate. Reaction R10333. No gene is listed for this step.
Step 2: 3-(Methylthio)propanoate => 3-(Methylthio)propanoyl-CoA. ATP + 3-(Methylthio)propanoate + CoA <=> AMP + Diphosphate + 3-(Methylthio)propanoyl-CoA (R10820, EC 6.2.1.44). Catalysed by 3-(methylthio)propionyl---CoA ligase: HUK68_03995, HUK68_08180, HUK68_20775.
Step 3: 3-(Methylthio)propanoyl-CoA => 3-(Methylthio)acryloyl-CoA. 3-(Methylthio)propanoyl-CoA + Acceptor <=> 3-(Methylthio)acryloyl-CoA + Reduced acceptor (R11130, EC 1.3.99.41). Catalysed by 3-(methylsulfanyl)propanoyl-CoA dehydrogenase: HUK68_02065, HUK68_05915.
Step 4: 3-(Methylthio)acryloyl-CoA => Methanethiol + Acetaldehyde. 3-(Methylthio)acryloyl-CoA + 2 H2O <=> Acetaldehyde + Methanethiol + CoA + CO2 (R10936, EC 4.2.1.155). Catalysed by (methylthio)acryloyl-CoA hydratase: HUK68_18610.

[Further reactions]
* Hydrogen sulfide => Sulfur. Hydrogen sulfide + 2 Ferricytochrome c <=> Sulfur + 2 Ferrocytochrome c + 2 H+ (R09499, EC 1.8.2.3). Catalysed by sulfide dehydrogenase [flavocytochrome c] flavoprotein chain: HUK68_10055; cytochrome subunit of sulfide dehydrogenase: HUK68_10050.
* O-Succinyl-L-homoserine + Hydrogen sulfide => Succinate + L-Homocysteine. O-Succinyl-L-homoserine + Hydrogen sulfide <=> L-Homocysteine + Succinate (R01288, EC 2.5.1.-). Catalysed by O-succinylhomoserine sulfhydrylase: HUK68_07470.
* Thiosulfate => Sulfite. Thiosulfate + Cyanide ion <=> Sulfite + Thiocyanate (R01931, EC 2.8.1.1). Catalysed by thiosulfate/3-mercaptopyruvate sulfurtransferase: HUK68_05560, HUK68_06575, HUK68_11540.
* L-Homoserine => O-Succinyl-L-homoserine. Succinyl-CoA + L-Homoserine <=> CoA + O-Succinyl-L-homoserine (R01777, EC 2.3.1.46). Catalysed by homoserine O-acetyltransferase/O-succinyltransferase: HUK68_00115.
* Alkanesulfonate => Sulfite. Alkanesulfonate + Reduced FMN + Oxygen <=> Aldehyde + FMN + Sulfite + H2O (R07210, EC 1.14.14.5). Catalysed by FMN reductase: ssuE (HUK68_13495); alkanesulfonate monooxygenase: HUK68_13455.
* Methanesulfonic acid => Sulfite. Methanesulfonic acid + Reduced FMN + Oxygen <=> FMN + Sulfite + H2O + Formaldehyde (R10206, EC 1.14.14.34, 1.14.14.5). Catalysed by FMN reductase: ssuE; alkanesulfonate monooxygenase: HUK68_13455.

[Other genes on the map]
* HUK68_11245: sulfate ABC transporter substrate-binding protein [K02048]
* HUK68_11110: sulfate ABC transporter substrate-binding protein [K23163]
* cysT (HUK68_11240): sulfate ABC transporter permease subunit CysT [K02046]
* cysW (HUK68_11235): sulfate ABC transporter permease subunit CysW [K02047]
* HUK68_11230: sulfate ABC transporter ATP-binding protein [K02045; EC 7.3.2.3]
* HUK68_13475: ABC transporter substrate-binding protein [K15553]
* HUK68_13470: ABC transporter permease subunit [K15554]
* HUK68_19285: ABC transporter permease [K15554]
* HUK68_19290: ABC transporter permease [K15554]
* HUK68_13465: ABC transporter ATP-binding protein [K15555; EC 7.6.2.14]
* HUK68_19280: ABC transporter ATP-binding protein [K15555; EC 7.6.2.14]

[Modules complete in this genome]
* Cysteine biosynthesis, serine => cysteine (M00021)
* Sulfide oxidation, sulfide => sulfur (M00985)
